L-tryptophan biosynthesis in Sphingomonas panacis

Class: Amino-acid biosynthesis. Proteins placed by automatic annotation (unreviewed entries).

Sub-pathway: L-tryptophan from chorismate
Step 2 of 5: anthranilate phosphoribosyltransferase (EC 2.4.2.18). Genes: trpD (AWL63_21150, A0A1B3ZF86)
  N-(5-phospho-beta-D-ribosyl)anthranilate + diphosphate = 5-phospho-alpha-D-ribose 1-diphosphate + anthranilate [RHEA:11768]
Step 3 of 5: phosphoribosylanthranilate isomerase (EC 5.3.1.24). Genes: trpF (AWL63_13430, A0A1B3ZBJ9)
  N-(5-phospho-beta-D-ribosyl)anthranilate = 1-(2-carboxyphenylamino)-1-deoxy-D-ribulose 5-phosphate [RHEA:21540]
Step 4 of 5: indole-3-glycerol-phosphate synthase (EC 4.1.1.48). Genes: trpC (AWL63_21155, A0A1B3ZF91)
  1-(2-carboxyphenylamino)-1-deoxy-D-ribulose 5-phosphate + H(+) = (1S,2R)-1-C-(indol-3-yl)glycerol 3-phosphate + CO2 + H2O [RHEA:23476]
Step 5 of 5: tryptophan synthase (EC 4.2.1.20). Genes: trpA (AWL63_13415, A0A1B3ZBJ0), trpB (AWL63_13425, A0A1B3ZBL0)
  (1S,2R)-1-C-(indol-3-yl)glycerol 3-phosphate + L-serine = D-glyceraldehyde 3-phosphate + L-tryptophan + H2O [RHEA:10532]
